A KEGG organism pathway
Organism: Caenibius sp. WL (Prokaryotes > Bacteria > Alphaproteobacteria > Caenibius)
Projected from a reference pathway through KEGG orthologs, so not all of it need apply to this organism.
Only part of this genome's gene assignments is listed here.

Reactions:
L-Methionine => S-Adenosyl-L-methionine. Orthophosphate + Diphosphate + S-Adenosyl-L-methionine <=> ATP + L-Methionine + H2O (R00177, EC 2.5.1.6). Catalysed by S-adenosylmethionine synthetase: metK (K5X80_06125).
3-Dehydroshikimate => 3,5-Dehydroshikimate. 3-Dehydroshikimate + NADP+ <=> 3,5-Dehydroshikimate + NADPH + H+ (R12885, EC 1.1.1.25). Catalysed by shikimate dehydrogenase: aroE (K5X80_02320).

This pathway is Biosynthesis of various plant secondary metabolites - Caenibius sp. WL.
KEGG pathway caen00999
Class: Metabolism > Biosynthesis of other secondary metabolites
